A KEGG organism pathway
Organism: Ephemeroptericola cinctiostellae (Prokaryotes > Bacteria > Betaproteobacteria > Ephemeroptericola)
The steps and any description are KEGG's general ones. This genome's genes are matched to them by orthology.

## Reactions
- D-Xylulose <=> D-Xylulose 5-phosphate. ATP + D-Xylulose <=> ADP + D-Xylulose 5-phosphate (R01639, EC 2.7.1.17). Catalysed by xylulokinase: xylB (DTO96_102239).
- D-Glucose 1-phosphate => UDP-glucose. UTP + D-Glucose 1-phosphate <=> Diphosphate + UDP-glucose (R00289, EC 2.7.7.9). Catalysed by UTP--glucose-1-phosphate uridylyltransferase: gtaB (DTO96_100934).
- L-Gulonate <=> D-Fructuronate. L-Gulonate + NAD+ <=> D-Fructuronate + NADH + H+ (R10848, EC 1.1.1.380). Catalysed by L-gulonate 5-dehydrogenase: DTO96_101051.
- D-Ribulose 5-phosphate <=> D-Xylulose 5-phosphate (R01529, EC 5.1.3.1). Catalysed by ribulose-phosphate 3-epimerase: rpe (DTO96_101500).
- D-Arabitol <=> D-Xylulose. D-Arabitol + NAD+ <=> D-Xylulose + NADH + H+ (R05604, EC 1.1.1.11). Catalysed by D-arabinitol 4-dehydrogenase: por (DTO96_101050).

The pathway described above: Pentose and glucuronate interconversions - Ephemeroptericola cinctiostellae
KEGG pathway hyf00040
Class: Metabolism > Carbohydrate metabolism
